Organism: Halomonas ventosae. Proteins placed by automatic annotation (unreviewed entries).

Member: carnitine 3-dehydrogenase (EC 1.1.1.108). Genes: BCL64_102259 (A0A2T0VRK8)
  carnitine + NAD(+) = 3-dehydrocarnitine + NADH + H(+) [RHEA:19265]

Pathway: carnitine metabolism (amine and polyamine metabolism) in Halomonas ventosae.
